LOC106332386 targets
Brassica oleracea, PlantRegMap

Product: floral homeotic protein PISTILLATA
Method: promoter motif matches that lie in conserved elements or pass the FunTFBS conservation filter

Targets with a functional binding site (FunTFBS) (78):
LOC106292540, LOC106293363, LOC106295480, LOC106295613, LOC106298540, LOC106298713, LOC106298764, LOC106298977, LOC106299294, LOC106299492, LOC106299825, LOC106300456, LOC106301371, LOC106302926, LOC106303746, LOC106304692, LOC106305346, LOC106305420, LOC106306856, LOC106307075, LOC106308645, LOC106308719, LOC106310210, LOC106310828, LOC106310878,
LOC106311626, LOC106312911, LOC106313017, LOC106313262, LOC106313845, LOC106314565, LOC106314611, LOC106315078, LOC106315351, LOC106316690, LOC106317018, LOC106317293, LOC106317588, LOC106317717, LOC106317839, LOC106318540, LOC106318896, LOC106318967, LOC106318997, LOC106321267, LOC106322740, LOC106324084, LOC106324433, LOC106324997, LOC106325222,
LOC106325412, LOC106328695, LOC106329072, LOC106331501, LOC106332000, LOC106332818, LOC106332849, LOC106333483, LOC106333733, LOC106333890, LOC106334295, LOC106335238, LOC106335308, LOC106336917, LOC106338069, LOC106338775, LOC106338980, LOC106339314, LOC106341187, LOC106341526, LOC106341882, LOC106343191, LOC106343385, LOC106343474, LOC106344039,
LOC106344719, LOC106344998, nad4

Targets with a motif in a conserved element (479):
cob, LOC106292438, LOC106292467, LOC106292649, LOC106292657, LOC106292689, LOC106292929, LOC106293034, LOC106293081, LOC106293423, LOC106293434, LOC106293502, LOC106293609, LOC106293704, LOC106294083, LOC106294095, LOC106294134, LOC106294344, LOC106294394, LOC106294410, LOC106294529, LOC106294732, LOC106294769, LOC106294871, LOC106294917,
LOC106294956, LOC106295044, LOC106295371, LOC106295447, LOC106295475, LOC106295513, LOC106295521, LOC106295559, LOC106295592, LOC106295632, LOC106295651, LOC106295690, LOC106295702, LOC106295771, LOC106295959, LOC106296018, LOC106296041, LOC106296118, LOC106296122, LOC106296162, LOC106296404, LOC106296411, LOC106296561, LOC106296881, LOC106297120,
LOC106297658, LOC106297783, LOC106298207, LOC106298733, LOC106298765, LOC106299005, LOC106299050, LOC106299101, LOC106299119, LOC106299170, LOC106299386, LOC106299403, LOC106299525, LOC106299609, LOC106299642, LOC106299841, LOC106299883, LOC106299886, LOC106299940, LOC106300059, LOC106300077, LOC106300139, LOC106300166, LOC106300196, LOC106300231,
LOC106300412, LOC106300413, LOC106300459, LOC106300585, LOC106300619, LOC106300630, LOC106300687, LOC106300800, LOC106300918, LOC106300953, LOC106301204, LOC106301242, LOC106301514, LOC106301554, LOC106301630, LOC106301666, LOC106302148, LOC106302243, LOC106302344, LOC106302538, LOC106302947, LOC106303071, LOC106303415, LOC106303604, LOC106303693,
LOC106303700, LOC106303778, LOC106303843, LOC106303889, LOC106303917, LOC106304117, LOC106304168, LOC106304411, LOC106304510, LOC106304807, LOC106304952, LOC106305019, LOC106305070, LOC106305408, LOC106305471, LOC106305634, LOC106305645, LOC106305664, LOC106305822, LOC106305888, LOC106306130, LOC106306261, LOC106306287, LOC106306396, LOC106306397,
LOC106306417, LOC106306493, LOC106306546, LOC106306565, LOC106306638, LOC106306774, LOC106306941, LOC106306963, LOC106307013, LOC106307156, LOC106307177, LOC106307230, LOC106307238, LOC106307256, LOC106307275, LOC106307296, LOC106307390, LOC106307649, LOC106307663, LOC106307776, LOC106307807, LOC106307951, LOC106308143, LOC106308181, LOC106308596,
LOC106308994, LOC106309170, LOC106309266, LOC106309343, LOC106309351, LOC106309373, LOC106309459, LOC106309582, LOC106309650, LOC106309684, LOC106309722, LOC106310094, LOC106310124, LOC106310151, LOC106310173, LOC106310177, LOC106310228, LOC106310257, LOC106310507, LOC106310660, LOC106310822, LOC106310958, LOC106311000, LOC106311022, LOC106311064,
LOC106311094, LOC106311102, LOC106311181, LOC106311371, LOC106311411, LOC106311538, LOC106311592, LOC106311665, LOC106311776, LOC106311827, LOC106311992, LOC106311993, LOC106312091, LOC106312238, LOC106312262, LOC106312351, LOC106312428, LOC106312471, LOC106312573, LOC106312593, LOC106312851, LOC106312906, LOC106312920, LOC106312951, LOC106313165,
LOC106313171, LOC106313184, LOC106313413, LOC106313488, LOC106313603, LOC106313618, LOC106313657, LOC106313788, LOC106313955, LOC106313970, LOC106314020, LOC106314038, LOC106314120, LOC106314205, LOC106314740, LOC106315094, LOC106315599, LOC106315872, LOC106315888, LOC106315938, LOC106315947, LOC106316036, LOC106316226, LOC106316330, LOC106316420,
LOC106316744, LOC106316758, LOC106316862, LOC106316867, LOC106316912, LOC106317074, LOC106317075, LOC106317131, LOC106317216, LOC106317243, LOC106318070, LOC106318129, LOC106318159, LOC106318237, LOC106318262, LOC106318354, LOC106318355, LOC106318361, LOC106318556, LOC106318674, LOC106318768, LOC106318867, LOC106318904, LOC106318963, LOC106319203,
LOC106319336, LOC106319367, LOC106319554, LOC106319838, LOC106319879, LOC106319900, LOC106320061, LOC106320090, LOC106320091, LOC106320161, LOC106320180, LOC106320203, LOC106320211, LOC106320311, LOC106321183, LOC106321283, LOC106321911, LOC106322586, LOC106322680, LOC106322706, LOC106322768, LOC106322789, LOC106322894, LOC106322948, LOC106322949,
LOC106322985, LOC106322994, LOC106323204, LOC106323250, LOC106323402, LOC106323510, LOC106323762, LOC106324220, LOC106324525, LOC106324535, LOC106324643, LOC106324716, LOC106324808, LOC106324835, LOC106324883, LOC106325110, LOC106325162, LOC106325274, LOC106325371, LOC106325509, LOC106325701, LOC106325774, LOC106325833, LOC106325857, LOC106325869,
LOC106326153, LOC106326162, LOC106326235, LOC106326347, LOC106326354, LOC106326428, LOC106326440, LOC106327113, LOC106327148, LOC106327214, LOC106327275, LOC106327393, LOC106327440, LOC106327465, LOC106327584, LOC106327746, LOC106327787, LOC106327794, LOC106327826, LOC106327853, LOC106328167, LOC106328177, LOC106328289, LOC106328368, LOC106328398,
LOC106328589, LOC106328643, LOC106328671, LOC106328947, LOC106329258, LOC106329347, LOC106329386, LOC106329582, LOC106329585, LOC106329744, LOC106330527, LOC106330788, LOC106330828, LOC106330858, LOC106330880, LOC106331271, LOC106331338, LOC106331407, LOC106331455, LOC106331496, LOC106331608, LOC106331666, LOC106331756, LOC106331841, LOC106331876,
LOC106331975, LOC106331978, LOC106332028, LOC106332060, LOC106332270, LOC106332277, LOC106332303, LOC106332387, LOC106332445, LOC106332511, LOC106332523, LOC106333120, LOC106333327, LOC106333355, LOC106334141, LOC106334331, LOC106334344, LOC106334447, LOC106334590, LOC106334591, LOC106334594, LOC106334624, LOC106334625, LOC106334787, LOC106334920,
LOC106334990, LOC106335070, LOC106335099, LOC106335309, LOC106335369, LOC106335383, LOC106335477, LOC106335530, LOC106335550, LOC106335593, LOC106335604, LOC106335712, LOC106335792, LOC106335794, LOC106335972, LOC106335995, LOC106336163, LOC106336172, LOC106336492, LOC106336570, LOC106336681, LOC106336682, LOC106336797, LOC106336832, LOC106336939,
LOC106337103, LOC106337126, LOC106337244, LOC106337910, LOC106338170, LOC106338404, LOC106338627, LOC106338723, LOC106339161, LOC106339252, LOC106339257, LOC106339304, LOC106339389, LOC106339509, LOC106339534, LOC106339536, LOC106339551, LOC106339553, LOC106339606, LOC106339656, LOC106339739, LOC106339872, LOC106340046, LOC106340117, LOC106340133,
LOC106340192, LOC106340455, LOC106340717, LOC106340734, LOC106340754, LOC106340860, LOC106340863, LOC106341024, LOC106341049, LOC106341229, LOC106341341, LOC106341350, LOC106341535, LOC106341596, LOC106341742, LOC106341773, LOC106342053, LOC106342131, LOC106342405, LOC106342470, LOC106342480, LOC106342607, LOC106342621, LOC106342809, LOC106342961,
LOC106342981, LOC106343017, LOC106343204, LOC106343255, LOC106343560, LOC106343811, LOC106343903, LOC106343968, LOC106344275, LOC106344398, LOC106344399, LOC106344412, LOC106344539, LOC106344699, LOC106344835, LOC106344980, LOC106344982, nad2, orf101a, orf266, TRNAD-GUC, TRNAE-CUC, TRNAK-CUU, TRNAL-AAG, TRNAN-GUU,
TRNAP-AGG, TRNAR-ACG, TRNAV-AAC, TRNAY-GUA
